A KEGG organism pathway
Organism: Streptomyces vinaceus (Prokaryotes > Bacteria > Actinomycetota > Streptomyces)
Projected from a reference pathway through KEGG orthologs, so not all of it need apply to this organism.

Reactions:
* L-4-Hydroxyphenylglycine + L-Arginine + L-Serine => Nocardicin G. 5 ATP + 3 L-4-Hydroxyphenylglycine + L-Arginine + L-Serine + H2O <=> 5 AMP + 5 Diphosphate + Nocardicin G + L-4-Hydroxyphenylglycyl-L-arginine (R10880). Catalysed by MbtH protein: CP980_07455, CP980_28485, CP980_28975.
* L-Aspartate => 4-Phospho-L-aspartate. ATP + L-Aspartate <=> ADP + 4-Phospho-L-aspartate (R00480, EC 2.7.2.4). Catalysed by aspartate kinase: CP980_15910.
* Sulfate => Adenylyl sulfate. ATP + Sulfate <=> Diphosphate + Adenylyl sulfate (R00529, EC 2.7.7.4). Catalysed by sulfate adenylyltransferase subunit 1: CP980_07285; sulfate adenylyltransferase subunit 2: cysD (CP980_07280).
* Pyruvate + L-Aspartate 4-semialdehyde => (2S,4S)-4-Hydroxy-2,3,4,5-tetrahydrodipicolinate. L-Aspartate 4-semialdehyde + Pyruvate <=> (2S,4S)-4-Hydroxy-2,3,4,5-tetrahydrodipicolinate + H2O (R10147, EC 4.3.3.7). Catalysed by 4-hydroxy-tetrahydrodipicolinate synthase: CP980_04105, dapA (CP980_08910).
* (2S,4S)-4-Hydroxy-2,3,4,5-tetrahydrodipicolinate => 2,3,4,5-Tetrahydrodipicolinate. 2,3,4,5-Tetrahydrodipicolinate + NAD+ + H2O <=> (2S,4S)-4-Hydroxy-2,3,4,5-tetrahydrodipicolinate + NADH + H+ (R04198, EC 1.17.1.8). Catalysed by 4-hydroxy-tetrahydrodipicolinate reductase: CP980_08935.
* (2S,4S)-4-Hydroxy-2,3,4,5-tetrahydrodipicolinate => 2,3,4,5-Tetrahydrodipicolinate. 2,3,4,5-Tetrahydrodipicolinate + NADP+ + H2O <=> (2S,4S)-4-Hydroxy-2,3,4,5-tetrahydrodipicolinate + NADPH + H+ (R04199, EC 1.17.1.8). Catalysed by 4-hydroxy-tetrahydrodipicolinate reductase: CP980_08935.

Other genes on the map:
* CP980_15905: aspartate-semialdehyde dehydrogenase [K00133; EC 1.2.1.11]
* CP980_22000: aspartate-semialdehyde dehydrogenase [K00133; EC 1.2.1.11]

Name of this pathway: Monobactam biosynthesis - Streptomyces vinaceus
KEGG pathway svn00261
Class: Metabolism > Biosynthesis of other secondary metabolites

Monobactams are beta-lactam antibiotics containing a monocyclic beta-lactam nucleus, which is structurally different from penicillin and cephalosporin core structures with another fused ring. This diagram shows biosynthesis of nocardicin A, a naturally occurring monobactam, via the pentapeptide formed by condensation of L-4-hydroxyphenylglycine (L-pHPG), L-arginine and L-serine. Other naturally occurring monobactams are also shown but the biosynthetic pathway is not yet fully characterized. Sulfazecin and other 3-aminomonobactamic acid derivatives are derived from serine or threonine, and tabtoxinine-beta-lactam is a phytotoxin. Aztreonam, a synthetic monobactam originally isolated as SQ 26,180 from Chromobacterium violaceum, is the first clinically used monobactam.
